DNA replication in Calocera cornea HHB12733

Class: Genetic information processing. Proteins placed by automatic annotation (unreviewed entries).

Member: ribonucleoside-diphosphate reductase (EC 1.17.4.1). Genes: CALCODRAFT_480559 (A0A165IJU4)
  a 2'-deoxyribonucleoside 5'-diphosphate + [thioredoxin]-disulfide + H2O = a ribonucleoside 5'-diphosphate + [thioredoxin]-dithiol [RHEA:23252]
